Organism: Gossypium hirsutum
Source: MapMan bin assignment (PLAZA 5.0)

Genes assigned to this bin (6):
Gohir.A02G069400, Gohir.A03G013200, Gohir.A08G177300, Gohir.D02G076100, Gohir.D03G154700, Gohir.D08G195700

MapMan bin: Coenzyme metabolism > chlorophyll metabolism > chlorophyll catabolism > PAO-phyllobilin pathway > magnesium dechelatase (SGR)
Identifier: 7.13.2.5.1
Parent bin: Coenzyme metabolism > chlorophyll metabolism > chlorophyll catabolism > PAO-phyllobilin pathway
